# mTOR signaling pathway - Embiotoca jacksoni (black perch)
KEGG pathway eja04150
Organism: Embiotoca jacksoni (black perch) (Eukaryotes > Animals > Fishes > other Teleostei)
Projected from a reference pathway through KEGG orthologs, so not all of it need apply to this organism.
Class: Environmental Information Processing > Signal transduction

[Interactions and regulation (reference wiring, genes placed by orthology)]
- L-Leucine inhibits sesn2.
- sesn2 inhibits mios group (mios, seh1l, wdr24, wdr59, sec13).
- mios group inhibits depdc5/nprl2/nprl3.
- depdc5/nprl2/nprl3 inhibits rraga.
- rraga binds rragca/rragcb/138200678 [RRAGC_D].
- L-Arginine inhibits castor1.
- castor1 inhibits mios group.
- castor1 binds castor2.
- slc7a5/138192786 [SLC7A5] binds slc3a2b/slc3a2a/138197513 [SLC3A2].
- AMP activates prkaa2/prkaa1.
- prkaa2/prkaa1 activates the complex of tsc1a/tsc1b/tsc2 + tbc1d7 by phosphorylation.
- prkaa2/prkaa1 inhibits mtor by phosphorylation.
- mtor binds mlst8, telo2, rptor and tti1.
- mtor activates clip1a/clip1b, grb10b/138214594 [GRB10], lpin2 group (lpin2, lpin1b, lpin1a, 138203297 [LPIN], 138204373 [LPIN]) and rps6kb1a/rps6kb1b/138208166 [RPS6KB] by phosphorylation.
- mtor inhibits ulk1a/ulk1b/ulk2 by phosphorylation.
- telo2 binds tti1.
- rps6kb1a/rps6kb1b/138208166 [RPS6KB] activates eif4ba and rps6 by phosphorylation.
- The complex of stk11 + strada/stradb + cab39/cab39l/cab39l1 activates prkaa2/prkaa1 by phosphorylation.
- slc38a9 activates lamtor1 group (lamtor1, lamtor2, lamtor3, lamtor4).
- lamtor1 group activates the complex of rraga + rragca/rragcb/138200678 [RRAGC_D].
- The complex of rraga + rragca/rragcb/138200678 [RRAGC_D] activates mtor.
- atp6v1ab group (atp6v1ab, atp6v1b2b, atp6v1b2a, atp6v1c1b, atp6v1d, atp6v1e1a, atp6v1e1b, atp6v1f, atp6v1g1, atp6v1h, 138196456 [ATPeV1A], 138204926 [ATPeV1C], 138211867 [ATPeV1C]) activates lamtor1 group.
- fnip1 binds flcn.
- The complex of flcn + fnip1 activates the complex of rraga + rragca/rragcb/138200678 [RRAGC_D].
- skp2 inhibits rraga by ubiquitination.
- rnf152 inhibits rraga by ubiquitination.
- wnt1 group (wnt1, wnt3a, wnt4b, wnt4, wnt5a, wnt5b, wnt6b, wnt7ab, wnt7ba, wnt7bb, wnt7aa, wnt9b, wnt9a, wnt10b, wnt10a, wnt11, wnt16, 138197075 [WNT2]) activates the complex of fzd1 group (fzd1, fzd7a, fzd2, fzd3a, fzd4, fzd8a, fzd5, fzd6, fzd10, fzd9b, 138206904 [FZD1_7], 138212793 [FZD3], 138214061 [FZD5_8]) + lrp6/lrp5.
- The complex of fzd1 group + lrp6/lrp5 activates dvl2.
- dvl2 inhibits gsk3ba.
- gsk3ba activates the complex of tsc1a/tsc1b/tsc2 + tbc1d7 by phosphorylation.
- tnfa activates tnfrsf1a/138192688 [TNFRSF1A].
- tnfrsf1a/138192688 [TNFRSF1A] activates ikbkb.
- ikbkb inhibits the complex of tsc1a/tsc1b/tsc2 + tbc1d7 by phosphorylation.
- fzd1 group binds lrp6/lrp5.
- ddit4/138195310 [DDIT4] activates the complex of tsc1a/tsc1b/tsc2 + tbc1d7.
- deptor/138203511 [DEPTOR] inhibits mtor.
- ptenb/138195296 [PTEN] inhibits Phosphatidylinositol-3,4,5-trisphosphate by phosphorylation.
- Phosphatidylinositol-3,4,5-trisphosphate activates pdpk1b.
- pdpk1b activates akt2 group (akt2, akt1, akt3b, 138195209 [AKT], 138207656 [AKT]) by phosphorylation.
- akt2 group activates 138195412 [IKBKA]/138204651 [IKBKA].
- akt2 group inhibits akt1s1 and the complex of tsc1a/tsc1b/tsc2 + tbc1d7 by phosphorylation.
- akt1s1 inhibits rptor and mtor.
- 138195412 [IKBKA]/138204651 [IKBKA] activates mtor by phosphorylation.
- mtor binds 138215896 [RICTOR].
- mtor activates rhoab group (rhoab, rhoca, 138192629 [RHOA], 138192827 [RHOA], 138194126 [RHOA]), prkcab group (prkcab, prkcaa, prkcg, 138198344 [PRKCB], 138208596 [PRKCB]) and sgk2b/sgk1/138214841 [SGK1] by phosphorylation.
- 138215896 [RICTOR] binds mapkap1 and prr5a/prr5l/138202565 [PRR5].
- igf3 group (igf3, igf1, ins, insb) activates igf1ra group (igf1ra, insrb, insra, 138213361 [IGF1R]).
- igf1ra group activates grb2b.
- grb2b activates sos2/138208866 [SOS].
- sos2/138208866 [SOS] activates kras/138205989 [HRAS]/138198127 [KRAS].
- kras/138205989 [HRAS]/138198127 [KRAS] activates braf/raf1a.
- braf/raf1a activates map2k1/map2k2a/map2k2b by phosphorylation.
- map2k1/map2k2a/map2k2b activates mapk3/mapk1 by phosphorylation.
- mapk3/mapk1 activates rps6ka3b group (rps6ka3b, rps6ka1, rps6kal, rps6ka2) by phosphorylation.
- mapk3/mapk1 inhibits the complex of tsc1a/tsc1b/tsc2 + tbc1d7 by phosphorylation.
- rps6ka3b group inhibits the complex of tsc1a/tsc1b/tsc2 + tbc1d7 by phosphorylation.
- grb10b/138214594 [GRB10] inhibits igf1ra group.
- pik3cd group (pik3cd, pik3cb, pik3r3b, pik3r2, pik3r1, 138192213 [PIK3CA_B_D], 138200407 [PIK3CA_B_D], 138215283 [PIK3CA_B_D], 138194702 [PIK3R1_2_3], 138200542 [PIK3R1_2_3], 138207343 [PIK3R1_2_3]) activates Phosphatidylinositol-3,4,5-trisphosphate.
- pik3cd group activates mtor by phosphorylation.

[Genes]
- 138197075: protein Wnt-2b-A-like [K00182]
- wnt3a (138203051): protein Wnt-3a [K00312]
- wnt4b (138191994): wingless-type MMTV integration site family, member 4 [K00408]
- wnt4 (138210795): wingless-type MMTV integration site family, member 4 [K00408]
- wnt5a (138193290): wingless-type MMTV integration site family, member 5 [K00444]
- wnt5b (138202573): wingless-type MMTV integration site family, member 5 [K00444]
- wnt6b (138201338): wingless-type MMTV integration site family, member 6 [K00445]
- wnt7ab (138193358): wingless-type MMTV integration site family, member 7 [K00572]
- wnt7ba (138202665): wingless-type MMTV integration site family, member 7 [K00572]
- wnt7bb (138206245): wingless-type MMTV integration site family, member 7 [K00572]
- wnt7aa (138215324): wingless-type MMTV integration site family, member 7 [K00572]
- 138192213: phosphatidylinositol 4,5-bisphosphate 3-kinase catalytic subunit alpha isoform [K00922; EC 2.7.1.153]
- pik3cd (138192793): (RefSeq) phosphatidylinositol 4,5-bisphosphate 3-kinase catalytic subunit delta isoform [K00922; EC 2.7.1.153]
- pik3cb (138197029): (RefSeq) phosphatidylinositol 4,5-bisphosphate 3-kinase catalytic subunit beta isoform [K00922; EC 2.7.1.153]
- 138200407: phosphatidylinositol 4,5-bisphosphate 3-kinase catalytic subunit alpha isoform-like [K00922; EC 2.7.1.153]
- 138215283: phosphatidylinositol 4,5-bisphosphate 3-kinase catalytic subunit alpha isoform-like isoform X1 [K00922; EC 2.7.1.153]
- wnt9b (138197638): wingless-type MMTV integration site family, member 9 [K01064]
- wnt9a (138203052): wingless-type MMTV integration site family, member 9 [K01064]
- 138195296: phosphatidylinositol 3,4,5-trisphosphate 3-phosphatase and dual-specificity protein phosphatase PTEN isoform X1 [K01110; EC 3.1.3.16, 3.1.3.48, 3.1.3.67]
- ptenb (138204559): (RefSeq) phosphatidylinositol 3,4,5-trisphosphate 3-phosphatase and dual-specificity protein phosphatase PTEN [K01110; EC 3.1.3.16, 3.1.3.48, 3.1.3.67]
- wnt10b (138192978): wingless-type MMTV integration site family, member 10 [K01357]
- wnt10a (138201339): wingless-type MMTV integration site family, member 10 [K01357]
- wnt11 (138196727): wingless-type MMTV integration site family, member 11 [K01384]
- wnt16 (138195770): wingless-type MMTV integration site family, member 16 [K01558]
- atp6v1h (138203111): V-type H+-transporting ATPase subunit H [K02144]
- 138196456: V-type proton ATPase catalytic subunit A-like [K02145; EC 7.1.2.2]
- atp6v1ab (138204273): (RefSeq) V-type proton ATPase catalytic subunit A [K02145; EC 7.1.2.2]
- atp6v1b2b (138208863): V-type H+-transporting ATPase subunit B [K02147]
- atp6v1b2a (138213492): V-type H+-transporting ATPase subunit B [K02147]
- 138204926: V-type H+-transporting ATPase subunit C [K02148]
- 138211867: V-type H+-transporting ATPase subunit C [K02148]
- atp6v1c1b (138214679): V-type H+-transporting ATPase subunit C [K02148]
- atp6v1d (138205582): V-type H+-transporting ATPase subunit D [K02149]
- atp6v1e1a (138206223): V-type H+-transporting ATPase subunit E [K02150]
- atp6v1e1b (138207573): V-type H+-transporting ATPase subunit E [K02150]
- atp6v1f (138195788): V-type H+-transporting ATPase subunit F [K02151]
- atp6v1g1 (138209174): V-type H+-transporting ATPase subunit G [K02152]
- fzd2 (138197777): frizzled 2 [K02235]
- fzd3a (138203650): frizzled 3 [K02329]
- 138212793: frizzled 3 [K02329]
- dvl2 (138210617): segment polarity protein dishevelled homolog DVL-2 isoform X1 [K02353]
- fzd4 (138197232): frizzled 4 [K02354]
- fzd8a (138199323): frizzled 5/8 [K02375]
- fzd5 (138201143): frizzled 5/8 [K02375]
- 138214061: frizzled 5/8 [K02375]
- fzd6 (138194572): frizzled 6 [K02376]
- fzd1 (138194584): frizzled 1/7 [K02432]
- fzd7a (138201308): frizzled 1/7 [K02432]
- 138206904: frizzled 1/7 [K02432]
- 138194702: phosphoinositide-3-kinase regulatory subunit alpha/beta/delta [K02649]
- pik3r3b (138200334): phosphoinositide-3-kinase regulatory subunit alpha/beta/delta [K02649]
- 138200542: phosphoinositide-3-kinase regulatory subunit alpha/beta/delta [K02649]
- pik3r2 (138202775): phosphoinositide-3-kinase regulatory subunit alpha/beta/delta [K02649]
- pik3r1 (138204876): phosphoinositide-3-kinase regulatory subunit alpha/beta/delta [K02649]
- 138207343: phosphoinositide-3-kinase regulatory subunit alpha/beta/delta [K02649]
- prkcab (138198046): (RefSeq) protein kinase C alpha type isoform X1 [K02677; EC 2.7.11.13]
- prkcaa (138209502): (RefSeq) protein kinase C, alpha, a isoform X1 [K02677; EC 2.7.11.13]
- 138205989: GTPase HRas [K02833]
- fzd10 (138191570): frizzled 9/10 [K02842]
- fzd9b (138197191): frizzled 9/10 [K02842]
- rps6 (138209306): small subunit ribosomal protein S6e [K02991]
- lrp6 (138192185): low density lipoprotein receptor-related protein 5/6 [K03068]
- lrp5 (138206003): low density lipoprotein receptor-related protein 5/6 [K03068]
- gsk3ba (138200971): (RefSeq) glycogen synthase kinase-3 beta isoform X1 [K03083; EC 2.7.11.26]
- sos2 (138204951): son of sevenless [K03099]
- 138208866: son of sevenless [K03099]
- tnfa (138214584): tumor necrosis factor a (TNF superfamily, member 2) [K03156]
- 138192688: tumor necrosis factor receptor superfamily member 1A [K03158]
- tnfrsf1a (138194075): tumor necrosis factor receptor superfamily member 1A [K03158]
- wnt1 (138193376): wingless-type MMTV integration site family, member 1 [K03209]
- eif4ba (138203163): translation initiation factor 4B [K03258]
- eif4e1c (138195345): translation initiation factor 4E [K03259]
- eif4e2 (138202877): translation initiation factor 4E [K03259]
- eif4ea (138211591): translation initiation factor 4E [K03259]
- eif4eb (138212589): translation initiation factor 4E [K03259]
- eif4e2rs1 (138215304): translation initiation factor 4E [K03259]
- skp2 (138210048): F-box and leucine-rich repeat protein 1 (S-phase kinase-associated protein 2) [K03875]
- grb2b (138198187): growth factor receptor-bound protein 2 [K04364]
- braf (138202424): (RefSeq) serine\/threonine-protein kinase B-raf isoform X1 [K04365; EC 2.7.11.1]
- raf1a (138192592): (RefSeq) raf-1 proto-oncogene, serine\/threonine kinase a isoform X1 [K04366; EC 2.7.11.1]
- map2k1 (138205751): (RefSeq) dual specificity mitogen-activated protein kinase kinase 1 [K04368; EC 2.7.12.2]
- map2k2a (138198672): (RefSeq) dual specificity mitogen-activated protein kinase kinase 2a [K04369; EC 2.7.12.2]
- map2k2b (138202834): (RefSeq) dual specificity mitogen-activated protein kinase kinase 2b [K04369; EC 2.7.12.2]
- lamtor3 (138194631): ragulator complex protein LAMTOR3 [K04370]
- mapk3 (138198379): mitogen-activated protein kinase 3 [K04371; EC 2.7.11.24]
- mapk1 (138215742): mitogen-activated protein kinase 1 [K04371; EC 2.7.11.24]
- rps6ka3b (138193853): (RefSeq) ribosomal protein S6 kinase alpha-3 isoform X1 [K04373; EC 2.7.11.1]
- rps6ka1 (138200032): (RefSeq) ribosomal protein S6 kinase alpha-1 isoform X1 [K04373; EC 2.7.11.1]
- rps6kal (138211151): (RefSeq) ribosomal protein S6 kinase alpha-6 [K04373; EC 2.7.11.1]
- rps6ka2 (138212991): (RefSeq) ribosomal protein S6 kinase alpha-2 [K04373; EC 2.7.11.1]
- 138195209: RAC-gamma serine\/threonine-protein kinase isoform X1 [K04456; EC 2.7.11.1]
- akt2 (138197153): (RefSeq) RAC-beta serine\/threonine-protein kinase [K04456; EC 2.7.11.1]
- akt1 (138199796): (RefSeq) RAC-alpha serine\/threonine-protein kinase isoform X1 [K04456; EC 2.7.11.1]
- 138207656: RAC-beta serine\/threonine-protein kinase-like [K04456; EC 2.7.11.1]
- akt3b (138208632): (RefSeq) RAC-gamma serine\/threonine-protein kinase [K04456; EC 2.7.11.1]
- 138195412: inhibitor of nuclear factor kappa-B kinase subunit alpha-like isoform X1 [K04467; EC 2.7.11.10]
- 138204651: inhibitor of nuclear factor kappa-B kinase subunit alpha-like isoform X1 [K04467; EC 2.7.11.10]
- 138192629: Ras homolog gene family, member A [K04513]
- 138192827: Ras homolog gene family, member A [K04513]
- rhoab (138193538): rho-related GTP-binding protein RhoA-B [K04513]
- 138194126: Ras homolog gene family, member A [K04513]
- rhoca (138197458): ras homolog family member Ca [K04513]
- ins (138194919): insulin [K04526]
- insb (138211340): insulin [K04526]
- insrb (138198838): (RefSeq) insulin receptor b [K04527; EC 2.7.10.1]
- insra (138203144): (RefSeq) insulin receptor a [K04527; EC 2.7.10.1]
- rps6kb1a (138196709): (RefSeq) ribosomal protein S6 kinase beta-1 isoform X1 [K04688; EC 2.7.11.1]
- rps6kb1b (138197096): (RefSeq) ribosomal protein S6 kinase beta-1 isoform X1 [K04688; EC 2.7.11.1]
- 138208166: ribosomal protein S6 kinase beta-2-like [K04688; EC 2.7.11.1]
- igf1ra (138206678): (RefSeq) insulin-like growth factor 1a receptor isoform X1 [K05087; EC 2.7.10.1]
- 138213361: insulin-like growth factor 1 receptor [K05087; EC 2.7.10.1]
- igf3 (138192089): insulin-like growth factor 1 [K05459]
- igf1 (138192445): insulin-like growth factor 1 [K05459]
- pdpk1b (138202093): (RefSeq) 3-phosphoinositide-dependent protein kinase 1 isoform X1 [K06276; EC 2.7.11.1]
- 138197513: solute carrier family 3, member 2 [K06519]
- slc3a2b (138200237): solute carrier family 3, member 2 [K06519]
- slc3a2a (138204137): solute carrier family 3, member 2 [K06519]
- prkaa2 (138198874): (RefSeq) 5'-AMP-activated protein kinase catalytic subunit alpha-2 isoform X1 [K07198; EC 2.7.11.31]
- prkaa1 (138209956): (RefSeq) 5'-AMP-activated protein kinase catalytic subunit alpha-1 [K07198; EC 2.7.11.31]
- mtor (138192676): (RefSeq) serine\/threonine-protein kinase mTOR isoform X1 [K07203; EC 2.7.11.1]
- rptor (138209491): regulatory associated protein of mTOR [K07204]
- tsc1a (138195687): tuberous sclerosis 1 [K07206]
- tsc1b (138205612): tuberous sclerosis 1 [K07206]
- tsc2 (138192416): tuberous sclerosis 2 [K07207]
- ikbkb (138215773): inhibitor of nuclear factor kappa-B kinase subunit beta [K07209; EC 2.7.11.10]
- stk11 (138202845): (RefSeq) serine\/threonine-protein kinase STK11 [K07298; EC 2.7.11.1]
- 138198127: GTPase KRas [K07827]
- kras (138205776): GTPase KRas [K07827]
- mlst8 (138202183): target of rapamycin complex subunit LST8 [K08266]
- 138215896: rapamycin-insensitive companion of mTOR [K08267]
- ulk2 (138208528): (RefSeq) serine\/threonine-protein kinase ULK2 [K08269; EC 2.7.11.1]
- 138195310: DNA-damage-inducible transcript 4 [K08270]
- ddit4 (138201872): DNA-damage-inducible transcript 4 [K08270]
- strada (138207948): STE20-related kinase adapter protein alpha [K08271]
- cab39 (138197032): calcium binding protein 39 [K08272]
- cab39l (138206949): calcium binding protein 39 [K08272]
- cab39l1 (138211302): calcium binding protein 39 [K08272]
- flcn (138194140): folliculin [K09594]
- clip1a (138192048): CAP-Gly domain-containing linker protein 1 [K10421]
- clip1b (138208071): CAP-Gly domain-containing linker protein 1 [K10421]
- telo2 (138202074): telomere length regulation protein [K11137]
- sgk2b (138194254): (RefSeq) serine\/threonine-protein kinase Sgk2b [K13302; EC 2.7.11.1]
- sgk1 (138203455): (RefSeq) serine\/threonine-protein kinase Sgk1 isoform X1 [K13302; EC 2.7.11.1]
- 138214841: serine\/threonine-protein kinase Sgk1 isoform X1 [K13302; EC 2.7.11.1]
- 138192786: solute carrier family 7 (L-type amino acid transporter), member 5 [K13780]
- slc7a5 (138212370): solute carrier family 7 (L-type amino acid transporter), member 5 [K13780]
- sec13 (138210441): protein transport protein SEC13 [K14004]
- seh1l (138193841): nucleoporin SEH1 [K14299]
- slc38a9 (138210093): solute carrier family 38 (sodium-coupled neutral amino acid transporter), member 9 [K14995]
- rnf152 (138204232): (RefSeq) E3 ubiquitin-protein ligase rnf152 [K15705; EC 2.3.2.27]
- lpin2 (138203117): (RefSeq) phosphatidate phosphatase LPIN2 isoform X1 [K15728; EC 3.1.3.4]
- 138203297: phosphatidate phosphatase LPIN2 isoform X1 [K15728; EC 3.1.3.4]
- lpin1b (138203481): (RefSeq) LOW QUALITY PROTEIN: phosphatidate phosphatase LPIN1 [K15728; EC 3.1.3.4]
- 138204373: phosphatidate phosphatase LPIN2-like [K15728; EC 3.1.3.4]
- lpin1a (138212839): (RefSeq) phosphatidate phosphatase LPIN1 isoform X1 [K15728; EC 3.1.3.4]
- akt1s1 (138207797): proline-rich AKT1 substrate 1 [K16184]
- rraga (138196580): Ras-related GTP-binding protein A/B [K16185]
- rragca (138193691): Ras-related GTP-binding protein C/D [K16186]
- 138200678: Ras-related GTP-binding protein C/D [K16186]
- rragcb (138214281): Ras-related GTP-binding protein C/D [K16186]
- stradb (138208444): STE20-related kinase adapter protein beta [K17532]
- 138198344: protein kinase C beta type-like isoform X1 [K19662; EC 2.7.11.13]
- 138208596: protein kinase C beta type isoform X1 [K19662; EC 2.7.11.13]
- prkcg (138194125): (RefSeq) protein kinase C gamma type isoform X1 [K19663; EC 2.7.11.13]
- grb10b (138194468): growth factor receptor-bound protein 10 [K20064]
- 138214594: growth factor receptor-bound protein 10 [K20064]
- sesn2 (138214783): sestrin 2 [K20394]
- tbc1d7 (138200360): TBC1 domain family member 7 [K20396]
- lamtor1 (138197170): ragulator complex protein LAMTOR1 [K20397]
- lamtor2 (138214006): ragulator complex protein LAMTOR2 [K20398]
- lamtor4 (138195789): ragulator complex protein LAMTOR4 [K20399]
- fnip1 (138200682): folliculin-interacting protein 1 [K20400]
- deptor (138194429): DEP domain-containing mTOR-interacting protein [K20402]
- 138203511: DEP domain-containing mTOR-interacting protein [K20402]
- tti1 (138193302): TELO2-interacting protein 1 [K20403]
- depdc5 (138212772): SEA/GATOR complex protein SEA1/DEPDC5 [K20404]
- nprl2 (138195741): nitrogen permease regulator 2 [K20405]
- nprl3 (138197840): nitrogen permease regulator 3 [K20406]
- mios (138213729): SEA/GATOR complex protein SEA4/MIOS [K20407]
- wdr24 (138202083): SEA/GATOR complex protein SEA2/WDR24 [K20408]
- wdr59 (138213800): SEA/GATOR complex protein SEA3/WDR59 [K20409]
- mapkap1 (138210090): target of rapamycin complex 2 subunit MAPKAP1/AVO1 [K20410]
- 138202565: proline-rich protein 5 [K20411]
- prr5a (138206261): proline-rich protein 5 [K20411]
- prr5l (138206649): proline-rich protein 5 [K20411]
- ulk1a (138191707): (RefSeq) serine\/threonine-protein kinase ULK1a isoform X1 [K21357; EC 2.7.11.1]
- ulk1b (138206352): (RefSeq) serine\/threonine-protein kinase ULK1 isoform X1 [K21357; EC 2.7.11.1]
- castor1 (138191756): cytosolic arginine sensor for mTORC1 subunit 1 [K23080]
- castor2 (138196139): cytosolic arginine sensor for mTORC1 subunit 2 [K23081]
